A KEGG organism pathway
Organism: Sphingobacterium daejeonense (Prokaryotes > Bacteria > Bacteroidota > Sphingobacterium)
The steps and any description are KEGG's general ones. This genome's genes are matched to them by orthology.

Reaction sequence 1 (genes listed for only part of it)
1. Phosphoenolpyruvate + D-Erythrose 4-phosphate => 2-Dehydro-3-deoxy-D-arabino-heptonate 7-phosphate. Reaction R01826. No gene is listed for this step.
2. 2-Dehydro-3-deoxy-D-arabino-heptonate 7-phosphate => 3-Dehydroquinate. 2-Dehydro-3-deoxy-D-arabino-heptonate 7-phosphate <=> 3-Dehydroquinate + Orthophosphate (R03083, EC 4.2.3.4). Catalysed by 3-dehydroquinate synthase: aroB_1 (NCTC13534_00880), aroB_2 (NCTC13534_03193).
3. 3-Dehydroquinate <=> 3-Dehydroshikimate. 3-Dehydroquinate <=> 3-Dehydroshikimate + H2O (R03084, EC 4.2.1.10). Catalysed by 3-dehydroquinate dehydratase II: aroQ (NCTC13534_04208).
4. 3-Dehydroshikimate <=> Shikimate. Reaction R02413. No gene is listed for this step.
5. Shikimate => Shikimate 3-phosphate. ATP + Shikimate <=> ADP + Shikimate 3-phosphate (R02412, EC 2.7.1.71). Catalysed by shikimate kinase: aroK (NCTC13534_04462).
6. Shikimate 3-phosphate <=> 5-O-(1-Carboxyvinyl)-3-phosphoshikimate. Phosphoenolpyruvate + Shikimate 3-phosphate <=> Orthophosphate + 5-O-(1-Carboxyvinyl)-3-phosphoshikimate (R03460, EC 2.5.1.19). Catalysed by 3-phosphoshikimate 1-carboxyvinyltransferase: aroA (NCTC13534_04241).
7. 5-O-(1-Carboxyvinyl)-3-phosphoshikimate => Chorismate. 5-O-(1-Carboxyvinyl)-3-phosphoshikimate <=> Chorismate + Orthophosphate (R01714, EC 4.2.3.5). Catalysed by chorismate synthase: aroC (NCTC13534_04242).

Reaction sequence 2 (genes listed for only part of it)
1. Chorismate => Anthranilate. Chorismate + Ammonia <=> Anthranilate + Pyruvate + H2O (R00985, EC 4.1.3.27). Catalysed by anthranilate synthase component I: trpE (NCTC13534_04965); anthranilate synthase component II: pabA (NCTC13534_04966). Alternatively: Chorismate + L-Glutamine <=> Anthranilate + Pyruvate + L-Glutamate (R00986, EC 4.1.3.27). Catalysed by anthranilate synthase component I: trpE; anthranilate synthase component II: pabA.
2. Anthranilate <=> N-(5-Phospho-D-ribosyl)anthranilate. N-(5-Phospho-D-ribosyl)anthranilate + Diphosphate <=> Anthranilate + 5-Phospho-alpha-D-ribose 1-diphosphate (R01073, EC 2.4.2.18). Catalysed by anthranilate phosphoribosyltransferase: trpD2 (NCTC13534_00730).
3. N-(5-Phospho-D-ribosyl)anthranilate <=> 1-(2-Carboxyphenylamino)-1-deoxy-D-ribulose 5-phosphate (R03509, EC 5.3.1.24). Catalysed by phosphoribosylanthranilate isomerase: trpF (NCTC13534_00728).
4. 1-(2-Carboxyphenylamino)-1-deoxy-D-ribulose 5-phosphate <=> Indoleglycerol phosphate. Reaction R03508. No gene is listed for this step.
5. Indoleglycerol phosphate <=> L-Tryptophan. L-Serine + Indoleglycerol phosphate <=> L-Tryptophan + D-Glyceraldehyde 3-phosphate + H2O (R02722, EC 4.2.1.20). Catalysed by tryptophan synthase alpha chain: trpA (NCTC13534_00726); tryptophan synthase beta chain: trpB (NCTC13534_00727).

Reaction sequence 3
1. Chorismate <=> Prephenate (R01715, EC 5.4.99.5). Catalysed by chorismate mutase: aroF (NCTC13534_04240).
2. Prephenate => Phenylpyruvate. Prephenate <=> Phenylpyruvate + H2O + CO2 (R01373, EC 4.2.1.51). Catalysed by prephenate dehydratase: pheA_1 (NCTC13534_04238), pheA_2 (NCTC13534_04239).
3. Phenylpyruvate <=> L-Phenylalanine. L-Phenylalanine + 2-Oxoglutarate <=> Phenylpyruvate + L-Glutamate (R00694, EC 2.6.1.1, 2.6.1.9). Catalysed by aspartate aminotransferase: NCTC13534_02765, aspC_1 (NCTC13534_02766), aspC_2 (NCTC13534_03135); histidinol-phosphate aminotransferase: hisC (NCTC13534_00476).

Reaction sequence 4
1. Chorismate <=> Prephenate. Reaction R01715 (aroF), as in step 1 of reaction sequence 3.
2. Prephenate <=> 3-(4-Hydroxyphenyl)pyruvate. Prephenate + NAD+ <=> 3-(4-Hydroxyphenyl)pyruvate + CO2 + NADH + H+ (R01728, EC 1.3.1.12). Catalysed by prephenate dehydrogenase: tyrC (NCTC13534_02541).
3. 3-(4-Hydroxyphenyl)pyruvate <=> L-Tyrosine. L-Tyrosine + 2-Oxoglutarate <=> 3-(4-Hydroxyphenyl)pyruvate + L-Glutamate (R00734, EC 2.6.1.1, 2.6.1.9). Catalysed by aspartate aminotransferase: NCTC13534_02765, aspC_1, aspC_2; histidinol-phosphate aminotransferase: hisC.

Further reactions
- L-Arogenate => L-Phenylalanine. L-Arogenate <=> L-Phenylalanine + H2O + CO2 (R00691, EC 4.2.1.51). Catalysed by prephenate dehydratase: pheA_1, pheA_2.
- Indoleglycerol phosphate <=> Indole. Indoleglycerol phosphate <=> Indole + D-Glyceraldehyde 3-phosphate (R02340, EC 4.2.1.20). Catalysed by tryptophan synthase alpha chain: trpA; tryptophan synthase beta chain: trpB.
- Indole => L-Tryptophan. L-Serine + Indole <=> L-Tryptophan + H2O (R00674, EC 4.2.1.20). Catalysed by tryptophan synthase alpha chain: trpA; tryptophan synthase beta chain: trpB.
- L-Phenylalanine => L-Tyrosine. Tetrahydrobiopterin + L-Phenylalanine + Oxygen <=> Dihydrobiopterin + L-Tyrosine + H2O (R01795, EC 1.14.16.1). Catalysed by phenylalanine-4-hydroxylase: phhA (NCTC13534_03965).

Compounds on the reference map, across all species
Phosphoenolpyruvate; L-Tryptophan; L-Phenylalanine; L-Tyrosine; Anthranilate; 5-Phospho-alpha-D-ribose 1-diphosphate; Phenylpyruvate; 3,4-Dihydroxybenzoate; Chorismate; Prephenate; D-Erythrose 4-phosphate; Quinate; D-Fructose 1,6-bisphosphate; L-Aspartate 4-semialdehyde; Indole; Shikimate; 3-Hydroxybenzoate; L-Arogenate; 3-Dehydroquinate; D-Fructose 1-phosphate; 3-(4-Hydroxyphenyl)pyruvate; 5-O-(1-Carboxyvinyl)-3-phosphoshikimate; 1-(2-Carboxyphenylamino)-1-deoxy-D-ribulose 5-phosphate; 3-Dehydroshikimate; Shikimate 3-phosphate; Indoleglycerol phosphate; N-(5-Phospho-D-ribosyl)anthranilate; 2-Dehydro-3-deoxy-D-arabino-heptonate 7-phosphate; 6-Deoxy-5-ketofructose 1-phosphate; 2-Amino-3,7-dideoxy-D-threo-hept-6-ulosonic acid; L-Homophenylalanine; 2-Oxo-4-phenylbutyric acid; 2-Benzylmalic acid; 3-Benzylmalic acid; (4R,5R)-4,5-Dihydroxycyclohexa-1(6),2-diene-1-carboxylate

Name of this pathway: Phenylalanine, tyrosine and tryptophan biosynthesis - Sphingobacterium daejeonense
KEGG pathway sdj00400
Class: Metabolism > Amino acid metabolism

Related pathways
- Glycolysis / Gluconeogenesis; Pentose phosphate pathway; Ubiquinone and other terpenoid-quinone biosynthesis; Tyrosine metabolism; Phenylalanine metabolism; Benzoate degradation; Tryptophan metabolism; Carbon fixation by Calvin cycle; Folate biosynthesis
